1-deoxy-D-xylulose 5-phosphate biosynthesis in Quadrisphaera granulorum

Class: Metabolic intermediate biosynthesis. Proteins placed by automatic annotation (unreviewed entries).

Sub-pathway: 1-deoxy-D-xylulose 5-phosphate from D-glyceraldehyde 3-phosphate and pyruvate
Step 1 of 1: 1-deoxy-D-xylulose-5-phosphate synthase (EC 2.2.1.7). Genes: dxs (BXY45_12649, A0A315ZUP4)
  D-glyceraldehyde 3-phosphate + pyruvate + H(+) = 1-deoxy-D-xylulose 5-phosphate + CO2 [RHEA:12605]
